# Toluene degradation - Superficieibacter sp. HKU1
KEGG pathway supe00623
Organism: Superficieibacter sp. HKU1 (Prokaryotes > Bacteria > Enterobacteria > Superficieibacter)
Derived from the reference map by orthology, which does not show that the pathway is active here.
Class: Metabolism > Xenobiotics biodegradation and metabolism

Reactions
* 3-Chloro-2-methyldienelactone => 3-Chloro-2-methylmaleylacetate. 3-Chloro-2-methyldienelactone + H2O <=> 3-Chloro-2-methylmaleylacetate (R09220, EC 3.1.1.45). Catalysed by carboxymethylenebutenolidase: P0H77_21765.
* 2-Chloro-5-methyl-cis-dienelactone => 2-Chloro-5-methylmaleylacetate. 2-Chloro-5-methyl-cis-dienelactone + H2O <=> 2-Chloro-5-methylmaleylacetate (R09222, EC 3.1.1.45). Catalysed by carboxymethylenebutenolidase: P0H77_21765.
